1-deoxy-D-xylulose 5-phosphate biosynthesis in Xanthomarina spongicola

Class: Metabolic intermediate biosynthesis. Proteins placed by automatic annotation (unreviewed entries).

Sub-pathway: 1-deoxy-D-xylulose 5-phosphate from D-glyceraldehyde 3-phosphate and pyruvate
Step 1 of 1: 1-deoxy-D-xylulose-5-phosphate synthase (EC 2.2.1.7). Genes: dxs (LX78_00527, A0A316DTR8)
  D-glyceraldehyde 3-phosphate + pyruvate + H(+) = 1-deoxy-D-xylulose 5-phosphate + CO2 [RHEA:12605]
